Hexose metabolism in Caloenas nicobarica

Class: Carbohydrate metabolism. Proteins placed by automatic annotation (unreviewed entries).

Member: aldose 1-epimerase (EC 5.1.3.3). Genes: Galm (CALNIC_R02575, A0A7K6SVN0)
  alpha-D-glucose = beta-D-glucose [RHEA:10264]
  alpha-D-galactose = beta-D-galactose [RHEA:28675]
Member: hexokinase (EC 2.7.1.1); glucokinase (EC 2.7.1.2). Genes: Hk1_1 (CALNIC_R08913, A0A7K6STI1), Hk1_0 (CALNIC_R08834, A0A7K6SV39), Hk2 (CALNIC_R03863, A0A7K6TB14)
  D-glucose + ATP = D-glucose 6-phosphate + ADP + H(+) [RHEA:17825]
  a D-hexose + ATP = a D-hexose 6-phosphate + ADP + H(+) [RHEA:22740]
  D-fructose + ATP = D-fructose 6-phosphate + ADP + H(+) [RHEA:16125]
Member: hexokinase (EC 2.7.1.1); glucokinase (EC 2.7.1.2). Genes: Gck (CALNIC_R03867, A0A7K6T9F9)
  D-glucose + ATP = D-glucose 6-phosphate + ADP + H(+) [RHEA:17825]
  a D-hexose + ATP = a D-hexose 6-phosphate + ADP + H(+) [RHEA:22740]
  D-fructose + ATP = D-fructose 6-phosphate + ADP + H(+) [RHEA:16125]
  D-mannose + ATP = D-mannose 6-phosphate + ADP + H(+) [RHEA:11028]
